Pathway: Oxidative phosphorylation - Acuticoccus sp. I52.16.1
KEGG pathway acut00190
Organism: Acuticoccus sp. I52.16.1 (Prokaryotes > Bacteria > Alphaproteobacteria > Acuticoccus)
Projected from a reference pathway through KEGG orthologs, so not all of it need apply to this organism.
Class: Metabolism > Energy metabolism

Reactions
  Succinate + Quinone => Fumarate + Hydroquinone. Quinone + Succinate <=> Hydroquinone + Fumarate (R02164, EC 1.3.5.1). Catalysed by succinate dehydrogenase flavoprotein subunit: sdhA (MRB58_09290); succinate dehydrogenase iron-sulfur subunit: MRB58_07525; succinate dehydrogenase cytochrome b subunit: sdhC (MRB58_09300); succinate dehydrogenase membrane anchor subunit: sdhD (MRB58_09295).
  Ubiquinone + NADH + H+ => Ubiquinol + NAD+. Ubiquinone + NADH + H+ + 4 H+ <=> Ubiquinol + NAD+ + 4 H+ (R11945, EC 7.1.1.2). Catalysed by NADH-quinone oxidoreductase subunit A: MRB58_01475, MRB58_23235; NADH-quinone oxidoreductase subunit B: MRB58_01480; NADH-quinone oxidoreductase subunit C: MRB58_01485; NADH-quinone oxidoreductase subunit D: MRB58_01495; NADH-quinone oxidoreductase subunit E: nuoE (MRB58_01500); NADH-quinone oxidoreductase subunit F: nuoF (MRB58_01505); NADH-quinone oxidoreductase subunit G: nuoG (MRB58_19390); NADH-quinone oxidoreductase subunit H: nuoH (MRB58_19400), MRB58_23245; NADH-quinone oxidoreductase subunit I: nuoI (MRB58_19415); NADH-quinone oxidoreductase subunit J: MRB58_20670, MRB58_23250; NADH-quinone oxidoreductase subunit K: nuoK (MRB58_20675); NADH-quinone oxidoreductase subunit L: nuoL (MRB58_20680), MRB58_23260; NADH-quinone oxidoreductase subunit M: MRB58_20685, MRB58_23265; NADH-quinone oxidoreductase subunit N: nuoN (MRB58_20690), MRB58_23270; NAD(P)H-quinone oxidoreductase subunit 4L: nuoK (MRB58_23255).

Other genes on the map
  ccoN (MRB58_19730): cytochrome-c oxidase, cbb3-type subunit I [K00404; EC 7.1.1.9]
  ccoO (MRB58_19735): cytochrome c oxidase cbb3-type subunit II [K00405]
  ccoP (MRB58_19745): cytochrome c oxidase cbb3-type subunit III [K00406]
  petA (MRB58_15080): ubiquinol-cytochrome c reductase iron-sulfur subunit [K00411; EC 7.1.1.8]
  MRB58_20140: cytochrome ubiquinol oxidase subunit I [K00425; EC 7.1.1.7]
  cydB (MRB58_20135): cytochrome d ubiquinol oxidase subunit II [K00426; EC 7.1.1.7]
  MRB58_00345: RNA degradosome polyphosphate kinase [K00937; EC 2.7.4.1]
  ppa (MRB58_13370): inorganic diphosphatase [K01507; EC 3.6.1.1]
  MRB58_19315: inorganic diphosphatase [K01507; EC 3.6.1.1]
  MRB58_02450: ATP F0F1 synthase subunit B [K02109]
  atpA (MRB58_09010): F0F1 ATP synthase subunit alpha [K02111; EC 7.1.2.2, 7.2.2.1]
  atpD (MRB58_08990): F0F1 ATP synthase subunit beta [K02112; EC 7.1.2.2, 7.2.2.1]
  atpC (MRB58_08980): F-type H+-transporting ATPase subunit epsilon [K02114]
  MRB58_13220: heme o synthase [K02257; EC 2.5.1.141]
  MRB58_15860: COX15/CtaA family protein [K02259; EC 1.17.99.9]
  ctaD (MRB58_13225): cytochrome c oxidase subunit I [K02274; EC 7.1.1.9]
  coxB (MRB58_13230): cytochrome c oxidase subunit II [K02275; EC 7.1.1.9]
  MRB58_13205: cytochrome c oxidase subunit 3 [K02276; EC 7.1.1.9]
  cyoA (MRB58_03845): ubiquinol oxidase subunit II [K02297; EC 7.1.1.3]
  MRB58_12735: cytochrome ubiquinol oxidase subunit II [K02297; EC 7.1.1.3]
  cyoB (MRB58_03840): cytochrome o ubiquinol oxidase subunit I [K02298; EC 7.1.1.3]
  MRB58_12730: cbb3-type cytochrome c oxidase subunit I [K02298; EC 7.1.1.3]
  cyoD (MRB58_03830): cytochrome o ubiquinol oxidase subunit IV [K02300]
  cyoD (MRB58_12720): cytochrome o ubiquinol oxidase subunit IV [K02300]
  MRB58_11860: cytochrome C oxidase subunit II [K02826; EC 7.1.1.5]
  MRB58_03380: c-type cytochrome [K08738]
  MRB58_04340: cytochrome c family protein [K08738]
  MRB58_10585: c-type cytochrome [K08738]
  ctaD (MRB58_11865): cytochrome c oxidase subunit I [K15408; EC 7.1.1.9]

Modules complete in this genome
  Cytochrome c oxidase, cbb3-type (M00156)
  NADH:quinone oxidoreductase, prokaryotes (M00144)
  Succinate dehydrogenase, prokaryotes (M00149)
  Cytochrome bc1 complex respiratory unit (M00151)
  Cytochrome c oxidase, prokaryotes (M00155)
  F-type ATPase, prokaryotes and chloroplasts (M00157)
